Isoprenoid biosynthesis in Siansivirga zeaxanthinifaciens CC-SAMT-1

Genome GCF_000941055.1 (Bacteroidota); 6 of 18 orthologous groups present.

- GpsA, Glycerol-3-phosphate dehydrogenase (COG0240; EC 1.1.1.94): AW14_RS04450 (WP_044637722.1, 333 aa)
  (1) sn-glycerol 3-phosphate + NAD(+) = dihydroxyacetone phosphate + NADH + H(+). (2) sn-glycerol 3-phosphate + NADP(+) = dihydroxyacetone phosphate + NADPH + H(+)
- HMG1, Hydroxymethylglutaryl-CoA reductase (COG1257; EC 1.1.1.34): AW14_RS00210 (WP_044636981.1, 440 aa)
  (R)-mevalonate + 2 NADP(+) + CoA = (3S)-3-hydroxy-3-methylglutaryl-CoA + 2 NADPH + 2 H(+)
- ERG12, Mevalonate kinase (COG1577; EC 2.7.1.36): AW14_RS00215 (WP_044636982.1, 302 aa), AW14_RS01755 (WP_044637245.1, 309 aa)
  (R)-mevalonate + ATP = (R)-5-phosphomevalonate + ADP + H(+)
- MVD1, Mevalonate pyrophosphate decarboxylase (COG3407; EC 4.1.1.33): AW14_RS01765 (WP_044637246.1, 371 aa)
  (R)-5-diphosphomevalonate + ATP = isopentenyl diphosphate + ADP + CO2 + phosphate
- Idi, Isopentenyldiphosphate isomerase (COG1443; EC 5.3.3.2): AW14_RS06710 (WP_044638115.1, 173 aa), AW14_RS09960 (WP_044638667.1, 184 aa)
  isopentenyl diphosphate = dimethylallyl diphosphate
- IspA, Geranylgeranyl pyrophosphate synthase (COG0142; EC 2.5.1.10): AW14_RS04955 (WP_044637812.1, 324 aa), AW14_RS06085 (WP_044638009.1, 325 aa)
  isopentenyl diphosphate + (2E)-geranyl diphosphate = (2E,6E)-farnesyl diphosphate + diphosphate
Not found in this genome: GlpA (COG0578), DAK1 (COG2376), GldA (COG0371), PksG (COG3425), ERG8 (COG3890), LldD (COG1304), Dxr (COG0743), IspD (COG1211), IspE (COG1947), IspF (COG0245), IspG (COG0821), IspH (COG0761)
